One subsystem of Gut microbiome atlas model msp_0502, a genome-scale metabolic model of unclassified Bacteroides (metagenomic species pangenome msp_0502): 18 reactions.
The model file names no subsystems; reactions are grouped by the subsystem or pathway that their identifiers have in BiGG, VMH, KEGG or MetaCyc, so a group may be only a fragment of its pathway.

1. L-Tyrosine:tRNA(Tyr) ligase (AMP-forming), EC 6.1.1.1
   ATP + H+ + L-Tyrosine + tRNA(Tyr) -> PPi + AMP + L-Tyrosyl-tRNA(Tyr)  (cytosol)

2. L-Alanine:tRNA(Ala) ligase (AMP-forming), EC 6.1.1.7
   ATP + L-Alanine + H+ + tRNA(Ala) -> PPi + AMP + L-Alanyl-tRNA  (cytosol)

3. L-Arginine:tRNA(Arg) ligase (AMP-forming), EC 6.1.1.19
   ATP + L-Arginine + H+ + tRNA(Arg) -> PPi + AMP + L-Arginyl-tRNA  (cytosol)

4. L-Asparagine:tRNA(Asn) ligase (AMP-forming), EC 6.1.1.22
   ATP + H+ + L-Asparagine + tRNA(Asn) -> PPi + AMP + Asn-tRNA(Asn)  (cytosol)

5. L-Cysteine:tRNA(Cys) ligase (AMP-forming), EC 6.1.1.16
   ATP + H+ + L-Cysteine + tRNA(Cys) -> PPi + AMP + L-Cysteinyl-tRNA(Cys)  (cytosol)

6. L-Glutamine:tRNA(Gln) ligase (AMP-forming), EC 6.1.1.18
   ATP + L-Glutamine + H+ + tRNA(Gln) -> PPi + AMP + Gln-tRNA(Gln)  (cytosol)

7. Glycine:tRNA(Gly) ligase (AMP-forming), EC 6.1.1.14
   ATP + Glycine + H+ + tRNA(Gly) -> PPi + AMP + Glycyl-tRNA(Gly)  (cytosol)

8. L-Histidine:tRNA(His) ligase (AMP-forming), EC 6.1.1.21
   ATP + H+ + L-Histidine + tRNA(His) -> PPi + AMP + L-Histidyl-tRNA(His)  (cytosol)

9. L-Isoleucine:tRNA(Ile) ligase (AMP-forming), EC 6.1.1.5
   ATP + H+ + L-Isoleucine + tRNA(Ile) -> PPi + AMP + L-Isoleucyl-tRNA(Ile)  (cytosol)

10. L-Leucine:tRNA(Leu) ligase (AMP-forming), EC 6.1.1.4
   ATP + H+ + L-Leucine + tRNA(Leu) -> PPi + AMP + L-Leucyl-tRNA  (cytosol)

11. L-Methionine:tRNAMet ligase (AMP-forming), EC 6.1.1.10
   ATP + L-Methionine + H+ + tRNA(Met) -> PPi + AMP + L-Methionyl-tRNA  (cytosol)

12. L-Phenylalanine:tRNA(Ala) ligase (AMP-forming), EC 6.1.1.20
   ATP + L-Phenylalanine + H+ + tRNA(Phe) -> PPi + AMP + L-Phenylalanyl-tRNA(Phe)  (cytosol)

13. L-Proline:tRNA(Pro) ligase (AMP-forming), EC 6.1.1.15
   ATP + H+ + L-Proline + tRNA(Pro) -> PPi + AMP + L-Prolyl-tRNA(Pro)  (cytosol)

14. L-Serine:tRNA(Ser) ligase (AMP-forming), EC 6.1.1.11
   ATP + L-Serine + tRNA(Ser) -> PPi + AMP + L-Seryl-tRNA(Ser)  (cytosol)

15. L-Threonine:tRNA(Thr) ligase (AMP-forming), EC 6.1.1.3
   ATP + L-Threonine + tRNA(Thr) -> PPi + AMP + L-Threonyl-tRNA(Thr)  (cytosol)

16. L-Tryptophan -tRNA(Trp) ligase (AMP-forming), EC 6.1.1.2
   ATP + L-Tryptophan + H+ + tRNA(Trp) -> PPi + AMP + L-Tryptophanyl-tRNA(Trp)  (cytosol)

17. L-Valine:tRNAVal ligase (AMP-forming), EC 6.1.1.9
   ATP + H+ + L-Valine + tRNA(Val) -> PPi + AMP + L-Valyl-tRNA(Val)  (cytosol)

18. L-Aspartate:tRNA(Asp) ligase (AMP-forming), EC 6.1.1.12, 6.1.1.23
   ATP + L-Aspartate + H+ + tRNA(Asp) -> PPi + AMP + L-Aspartyl-tRNA(Asp)  (cytosol)

Subsystem: Aminoacyl-tRNA biosynthesis